Peptidoglycan biosynthesis in Avrilella dinanensis
Subsystem of 2008672.3 (emmamglass/ProbioticsAndWomensHealth), a genome-scale metabolic model of Avrilella dinanensis. It holds 8 reactions and 8 genes.
The model file names no subsystems; reactions are grouped by the subsystem or pathway that their identifiers have in BiGG, VMH, KEGG or MetaCyc, so a group may be only a fragment of its pathway.
Identifiers like wvi:Weevi_0487 are KEGG genes, often of other species, which seem to stand in for this genome's matching genes.

1. Undecaprenyl-diphosphate phosphohydrolase (rxn03901_c), EC 3.6.1.27
   Bactoprenyl diphosphate + H2O => Phosphate + 2 H+ + Undecaprenylphosphate  (cytosol)
   Genes: wvi:Weevi_0487 or pin:Ping_1491 or fin:KQS_11730

2. Udpmurac(Oyl-L-Ala-D-Gamma-Glu-L-Lys-D-Ala-D-Ala):Undecaprenyl-Phosphate Phospho-N-Acetylmuramoyl-Pentapeptide-Transferase (rxn03903_c), EC 2.7.8.13
   UDPMurAc(oyl-L-Ala-D-gamma-Glu-L-Lys-D-Ala-D-Ala) + Undecaprenylphosphate <=> MurAc(oyl-L-Ala-D-gamma-Glu-L-Lys-D-Ala-D-Ala)-diphospho- undecaprenol + UMP  (cytosol)
   Genes: fpsz:AMR72_12835

3. Udp-N-Acetylmuramoyl-L-Alanyl-Gamma-D-Glutamyl-Meso-2,6-Diaminopimeloyl-D-Alanyl-D-Alanine:Undecaprenyl-Phosphate Phospho-N-Acetylmuramoyl-Pentapeptide-Transferase (rxn03904_c), EC 2.7.8.13
   Undecaprenylphosphate + UDP-N-acetylmuramoyl-L-alanyl-D-glutamyl-6-carboxy-L-lysyl-D-alanyl- D-alanine <=> UMP + Undecaprenyl-diphospho-N-acetylmuramoyl-L-alanyl-D-glutamyl-meso-2-6-diaminopimeloyl-D-alanyl-D-alanine  (cytosol)
   Genes: fpsz:AMR72_12835

4. Udp-N-Acetyl-D-Glucosamine:Undecaprenyl-Diphospho-N-Acetylmuramoyl-L-Alanyl-Gamma-D-Glutamyl-Meso-2,6-Diaminopimeloyl-D-Alanyl-D-Alanine 4-Beta-N-Acetylglucosaminlytransferase (rxn03408_c), EC 2.4.1.227
   Undecaprenyl-diphospho-N-acetylmuramoyl-L-alanyl-D-glutamyl-meso-2-6-diaminopimeloyl-D-alanyl-D-alanine + UDP-N-acetylglucosamine <=> Undecaprenyl-diphospho-N-acetylmuramoyl--N-acetylglucosamine-L-ala-D-glu-meso-2-6-diaminopimeloyl-D-ala-D-ala + UDP  (cytosol)
   Genes: fsn:GS03_00201 or lxy:O159_16300

5. Udp-N-Acetyl-D-Glucosamine:N-Acetyl-Alpha-D-Muramyl(Oyl-L-Ala-Gamma-D-Glu-L-Lys-D-Ala-D-Ala)-Diphosphoundecaprenol 4-Beta-N-Acetylglucosaminlytransferase (rxn03933_c), EC 2.4.1.227
   MurAc(oyl-L-Ala-D-gamma-Glu-L-Lys-D-Ala-D-Ala)-diphospho- undecaprenol + UDP-N-acetylglucosamine <=> Undecaprenyl-diphospho-N-acetylmuramoyl-(N-acetylglucosamine)-L-alanyl-gamma-D-glutamyl-L-lysyl-D-alanyl-D-alanine + UDP  (cytosol)
   Genes: fsn:GS03_00201 or lxy:O159_16300

6. Udp-N-Acetylmuramoyl-L-Alanyl-D-Glutamyl-L-Lysine:Alanyl-D-Alanine Ligase (Adp-Forming) (rxn03140_c), EC 6.3.2.10
   UDP-N-acetylmuramoyl-L-alanyl-D-glutamyl-L-lysine + ATP + Ala-Ala <=> UDP-N-acetylmuramoyl-L-alanyl-D-glutamyl-L-lysyl-D-alanyl-D-alanine + ADP + Phosphate + H+  (cytosol)
   Genes: hmo:HM1_1592 or fps:FP1390

7. UDP-N-acetylmuramoyl-L-alanyl-D-glutamate:L-lysine ligase (rxn02010_c), EC 6.3.2.7
   ATP + L-Lysine + UDP-N-acetylmuramoyl-L-alanyl-D-glutamate => UDP-N-acetylmuramoyl-L-alanyl-gamma-D-glutamyl-L-lysine + ADP + Phosphate + H+  (cytosol)

8. UDP-N-acetylmuramoyl-L-alanyl-D-glutamyl-L-lysine:alanyl-D-alanine (rxn03141_c), EC 6.3.2.10
   ATP + Ala-Ala + UDP-N-acetylmuramoyl-L-alanyl-gamma-D-glutamyl-L-lysine => UDPMurAc(oyl-L-Ala-D-gamma-Glu-L-Lys-D-Ala-D-Ala) + ADP + Phosphate + H+  (cytosol)